Organism: Sus scrofa

Inferred computationally, by protein orthology, from the curated human pathway; names of forms and residue numbers follow that pathway's proteins.

Steps:

(1) Ca2+ influx through voltage gated Ca2+ channels
Ca2+ [extracellular region] → Ca2+ [cytosol]
Catalyst: calcium channel multimer of R type VGCC [plasma membrane], calcium channel activity
Inhibitors (-): K+ [extracellular region]
Where:
  calcium channel multimer of R type VGCC = complex of CACNA1E, CACNG4, beta subunit of VGCC, Alpha 2 delta subunits of VGCC
  beta subunit of VGCC = any of CACNB1, CACNB2, CACNB3, CACNB4
  Alpha 2 delta subunits of VGCC = any of CACNA2D3, CACNA2D2(19-1150)
Evidence (PubMed): 8825650
Leads on, in another pathway, to: Release of L-Glutamate at the synapse; Release of acetylcholine at the synapse

Participating genes (8): CACNA1E, CACNA2D2, CACNA2D3, CACNB1, CACNB2, CACNB3, CACNB4, CACNG4

Pathway: Presynaptic depolarization and calcium channel opening
Reactome R-SSC-112308; GO: membrane depolarization (GO:0051899)

Part of: Transmission across Chemical Synapses